Organism: Amborella trichopoda
Source: MapMan bin assignment (PLAZA 5.0)

Genes assigned to this bin (1):
- ATR0561G205

MapMan bin: RNA biosynthesis > transcriptional regulation > AP2/ERF  transcription factor superfamily > transcription factor (APD1)
Identifier: 15.5.7.4
Parent bin: RNA biosynthesis > transcriptional regulation > AP2/ERF  transcription factor superfamily
